One subsystem of EMBL GEMs Legionella jordanis BL 540, a genome-scale metabolic model of Legionella jordanis BL 540: 5 reactions and 5 genes.
The model file names no subsystems; reactions are grouped by the subsystem or pathway that their identifiers have in BiGG, VMH, KEGG or MetaCyc, so a group may be only a fragment of its pathway.

1. Agmatine deaminase, EC 3.5.3.12
   Agmatine + H2O => H+ + Ammonium + N-Carbamoylputrescine  (cytosol)

2. N-carbamoylputrescine amidohydrolase
   2 H+ + 2 H2O + N-Carbamoylputrescine => Bicarbonate + Ammonium + Putrescine  (cytosol)
   Genes: WP_058472172.1

3. GLYCL 2, EC 2.1.2.10
   CO2 + 5,10-Methylenetetrahydrofolate + NADH + Ammonium => Glycine + NAD+ + 5,6,7,8-Tetrahydrofolate  (cytosol)
   Genes: WP_058471465.1

4. Carboxylic acid dissociation
   CO2 + H2O <=> Carbonic acid  (cytosol)
   Genes: WP_058470491.1 or WP_058471153.1

5. Nitric Oxide reductase (cytochrome b) periplasmic
   Menaquinol 8 [cytosol] + 2 Nitric oxide [periplasm] => Menaquinone 8 [cytosol] + H2O [periplasm] + Nitrous oxide [periplasm]
   Genes: WP_058470113.1

Genes: WP_058472172.1, WP_058471465.1, WP_058470491.1, WP_058471153.1, WP_058470113.1

Subsystem: Nitrogen metabolism